Biosynthesis of secondary metabolites in Kluyveromyces lactis (part 2 of 7)
Subsystem of ecModel_batch_improved (Yeast-Species-GEMs, ec_Kluyveromyces_lactis_GEM), a genome-scale metabolic model of Kluyveromyces lactis. It holds 963 reactions and 256 genes.

180. fumarase, cytoplasmic (r_0452), EC 4.2.1.2
   fumarate + H2O => (S)-malate  (cytoplasm)
   Genes: Q6CSH7_KLULA

181. argininosuccinate lyase (reversible) (r_0207_REV), EC 4.3.2.1
   fumarate + L-arginine => (N(omega)-L-arginino)succinic acid  (cytoplasm)
   Genes: Q6CXG8_KLULA or Q6CXG7_KLULA

182. argininosuccinate lyase (r_0207), EC 4.3.2.1
   (N(omega)-L-arginino)succinic acid => fumarate + L-arginine  (cytoplasm)
   Genes: Q6CXG8_KLULA or Q6CXG7_KLULA

183. adenylosuccinate lyase (reversible) (No1) (r_0152_REVNo1)
   AMP + fumarate + 0.00015964 prot_Q6CVC0 => adenylo-succinate  (cytoplasm)
   Genes: Q6CVC0_KLULA

184. adenylosuccinate lyase (No1) (r_0152No1)
   adenylo-succinate + 0.00015964 prot_Q6CVC0 => AMP + fumarate  (cytoplasm)
   Genes: Q6CVC0_KLULA

185. arginase (No1) (r_0206No1)
   H2O + L-arginine + 5.1728e-07 prot_Q6CLS8 => ornithine + urea  (cytoplasm)
   Genes: ARGI_KLULA

186. ornithine carbamoyltransferase (r_0816), EC 2.1.3.3
   carbamoyl phosphate + ornithine => H+ + L-citrulline + phosphate  (cytoplasm)
   Genes: Q6CK14_KLULA

187. argininosuccinate synthase (r_0208), EC 6.3.4.5
   ATP + L-aspartate + L-citrulline => (N(omega)-L-arginino)succinic acid + AMP + diphosphate + H+  (cytoplasm)
   Genes: Q6CUL2_KLULA

188. argininosuccinate synthase (reversible) (r_0208_REV), EC 6.3.4.5
   (N(omega)-L-arginino)succinic acid + AMP + diphosphate + H+ => ATP + L-aspartate + L-citrulline  (cytoplasm)
   Genes: Q6CUL2_KLULA

189. asparagine synthase (glutamine-hydrolysing) (r_0211), EC 6.3.5.4
   ATP + H2O + L-aspartate + L-glutamine => AMP + diphosphate + H+ + L-asparagine + L-glutamate  (cytoplasm)
   Genes: Q6CVM7_KLULA

190. L-asparaginase (r_0679), EC 3.5.1.1
   H2O + L-asparagine => ammonium + L-aspartate  (cytoplasm)
   Genes: Q6CQZ8_KLULA

191. aspartate kinase (No1) (r_0215No1)
   ATP + L-aspartate + 1.2237e-06 prot_Q6CID1 => 4-phospho-L-aspartate + ADP  (cytoplasm)
   Genes: Q6CID1_KLULA

192. aspartate-semialdehyde dehydrogenase (r_0219), EC 1.2.1.11
   4-phospho-L-aspartate + H+ + NADPH => L-aspartate 4-semialdehyde + NADP(+) + phosphate  (cytoplasm)
   Genes: Q6CQJ0_KLULA

193. homoserine dehydrogenase (NADH) (No1) (r_0546No1)
   H+ + L-aspartate 4-semialdehyde + NADH + 1.2302e-05 prot_Q6CWI3 => L-homoserine + NAD  (cytoplasm)
   Genes: Q6CWI3_KLULA

194. homoserine kinase (r_0548), EC 2.7.1.39
   ATP + L-homoserine => ADP + H+ + O-phospho-L-homoserine  (cytoplasm)
   Genes: Q6CNL8_KLULA

195. threonine synthase (r_1041), EC 4.2.3.1
   H2O + O-phospho-L-homoserine => L-threonine + phosphate  (cytoplasm)
   Genes: Q6CTY8_KLULA

196. L-threonine deaminase (r_0692), EC 4.3.1.17, 4.3.1.19
   L-threonine => 2-oxobutanoate + ammonium  (cytoplasm)
   Genes: Q6CV26_KLULA or KLLA0_E01805g [Q6CPW0_KLULA]

197. threonine aldolase (r_1040), EC 4.1.2.48
   L-threonine => acetaldehyde + L-glycine  (cytoplasm)
   Genes: Q6CJQ6_KLULA

198. homoserine dehydrogenase (NADP) (No1) (r_0547No1)
   H+ + L-aspartate 4-semialdehyde + NADPH + 1.2302e-05 prot_Q6CWI3 => L-homoserine + NADP(+)  (cytoplasm)
   Genes: Q6CWI3_KLULA

199. ornithine decarboxylase (r_0817), EC 4.1.1.17
   H+ + ornithine => carbon dioxide + putrescine  (cytoplasm)
   Genes: Q6CWN8_KLULA

200. aspartate transaminase (No2) (r_0216No2)
   pmet_r_0216 + 8.6266e-07 prot_Q6CK45 => L-glutamate + oxaloacetate  (cytoplasm)
   Genes: Q6CK45_KLULA

201. aspartate transaminase (reversible) (No2) (r_0216_REVNo2)
   4.8393e-07 prot_Q6CK45 + pmet_r_0216_REV => 2-oxoglutarate + L-aspartate  (cytoplasm)
   Genes: Q6CK45_KLULA

202. histidinol-phosphatase (No1) (r_0537No1)
   H2O + L-histidinol phosphate + 6.6138e-07 prot_Q6CXG5 => L-histidinol + phosphate  (cytoplasm)
   Genes: Q6CXG5_KLULA

203. histidinol dehydrogenase (No1) (r_0536No1)
   H2O + L-histidinol + 2 NAD + 7.9365e-06 prot_O13471 => 3 H+ + L-histidine + 2 NADH  (cytoplasm)
   Genes: HIS2 [HIS2_KLULA]

204. L-aminoadipate-semialdehyde dehydrogenase (NADPH) (r_0678), EC 1.2.1.31, 1.2.1.95, 2.7.8.7
   ATP + H+ + L-2-aminoadipate + NADPH => AMP + diphosphate + L-allysine + NADP(+)  (cytoplasm)
   Genes: Q6CVV0_KLULA and Q6CNY7_KLULA

205. tryptophan synthase (indoleglycerol phosphate) (No1) (r_1055No1)
   1-C-(indol-3-yl)glycerol 3-phosphate + L-serine + 0.012456 prot_Q6CNQ8 => glyceraldehyde 3-phosphate + H2O + L-tryptophan  (cytoplasm)
   Genes: Q6CNQ8_KLULA

206. glycine hydroxymethyltransferase (reversible) (No2) (r_0502_REVNo2)
   1.7581e-05 prot_Q6CKQ4 + pmet_r_0502_REV => L-serine + THF  (cytoplasm)
   Genes: Q6CKQ4_KLULA

207. glycine hydroxymethyltransferase (No2) (r_0502No2)
   pmet_r_0502 + 1.8519e-05 prot_Q6CKQ4 => 5,10-methylenetetrahydrofolate + H2O + L-glycine  (cytoplasm)
   Genes: Q6CKQ4_KLULA

208. ATP phosphoribosyltransferase (No1) (r_0225No1)
   ATP + PRPP + 0.0064152 prot_Q6CID6 => 5-phosphoribosyl-ATP + diphosphate  (cytoplasm)
   Genes: HIS1 [HIS1_KLULA]

209. phosphoribosyl-ATP pyrophosphatase (No1) (r_0910No1)
   5-phosphoribosyl-ATP + H2O + 7.9365e-06 prot_O13471 => 1-(5-phosphoribosyl)-5'-AMP + diphosphate + H+  (cytoplasm)
   Genes: HIS2 [HIS2_KLULA]

210. phosphoribosyl-AMP cyclohydrolase (No1) (r_0909No1)
   1-(5-phosphoribosyl)-5'-AMP + H2O + 7.9365e-06 prot_O13471 => 1-(5-phospho-D-ribosyl)-5-[(5-phospho-D-ribosylamino)methylideneamino]imidazole-4-carboxamide  (cytoplasm)
   Genes: HIS2 [HIS2_KLULA]

211. 1-(5-phosphoribosyl)-5-[(5-phosphoribosylamino)methylideneamino)imidazole-4-carboxamide isomerase (No1) (r_0007No1)
   1-(5-phospho-D-ribosyl)-5-[(5-phospho-D-ribosylamino)methylideneamino]imidazole-4-carboxamide + 8.6806e-06 prot_Q6CQL7 => 5-[(5-phospho-1-deoxy-D-ribulos-1-ylamino)methylideneamino]-1-(5-phospho-D-ribosyl)imidazole-4-carboxamide  (cytoplasm)
   Genes: HIS4 [HIS4_KLULA]

212. Imidazole-glycerol-3-phosphate synthase (No1) (r_0563No1)
   5-[(5-phospho-1-deoxy-D-ribulos-1-ylamino)methylideneamino]-1-(5-phospho-D-ribosyl)imidazole-4-carboxamide + L-glutamine + 2.3742e-05 prot_Q6CL12 => AICAR + D-erythro-1-(imidazol-4-yl)glycerol 3-phosphate + H+ + L-glutamate  (cytoplasm)
   Genes: Q6CL12_KLULA

213. imidazoleglycerol-phosphate dehydratase (No1) (r_0564No1)
   D-erythro-1-(imidazol-4-yl)glycerol 3-phosphate + 0.00010753 prot_Q6CLR6 => 3-(imidazol-4-yl)-2-oxopropyl dihydrogen phosphate + H2O  (cytoplasm)
   Genes: HIS7 [HIS7_KLULA]

214. phosphoribosylpyrophosphate amidotransferase (No1) (r_0915No1)
   H2O + L-glutamine + PRPP + 0.0023148 prot_Q6CX97 => 5-phosphoribosylamine + diphosphate + L-glutamate  (cytoplasm)
   Genes: Q6CX97_KLULA

215. aldehyde dehydrogenase (isoamyl alcohol, NAD) (arm) (arm_r_0179)
   3-methylbutanal + H+ + NADH => pmet_r_0179  (cytoplasm)
   Genes: ADH2_KLULA or Q6CR27_KLULA or ADH3 [ADH3_KLULA] or ADH3 [ADH3_KLULA] or ADH4 [ADH4_KLULA]

216. aldehyde dehydrogenase (isoamyl alcohol, NAD) (No1) (r_0179No1)
   1.6876e-07 prot_P49383 + pmet_r_0179 => isoamylol + NAD  (cytoplasm)
   Genes: ADH2_KLULA

217. aldehyde dehydrogenase (isoamyl alcohol, NAD) (No2) (r_0179No2)
   8.0515e-06 prot_Q6CR27 + pmet_r_0179 => isoamylol + NAD  (cytoplasm)
   Genes: Q6CR27_KLULA

218. aldehyde dehydrogenase (isoamyl alcohol, NAD) (No3) (r_0179No3)
   1.6876e-07 prot_P49384 + pmet_r_0179 => isoamylol + NAD  (cytoplasm)
   Genes: ADH3 [ADH3_KLULA]

219. aldehyde dehydrogenase (isoamyl alcohol, NAD) (No4) (r_0179No4)
   1.6876e-07 prot_P49385 + pmet_r_0179 => isoamylol + NAD  (cytoplasm)
   Genes: ADH3 [ADH3_KLULA]

220. acetyl-CoA C-acetyltransferase (r_0103), EC 2.3.1.9
   2 acetyl-CoA => acetoacetyl-CoA + coenzyme A  (cytoplasm)
   Genes: Q6CR40_KLULA

221. acetyl-CoA C-acetyltransferase (reversible) (r_0103_REV), EC 2.3.1.9
   acetoacetyl-CoA + coenzyme A => 2 acetyl-CoA  (cytoplasm)
   Genes: Q6CR40_KLULA

222. acetyl-CoA carboxylase, reaction (r_0109), EC 6.3.4.14
   acetyl-CoA + ATP + bicarbonate => ADP + H+ + malonyl-CoA + phosphate  (cytoplasm)
   Genes: Q6CL80_KLULA and Q6CL34_KLULA

223. hydroxymethylglutaryl CoA synthase (No1) (r_0559No1)
   acetoacetyl-CoA + acetyl-CoA + H2O + 0.0041646 prot_Q6CRB0 => 3-hydroxy-3-methylglutaryl-CoA + coenzyme A + H+  (cytoplasm)
   Genes: Q6CRB0_KLULA

224. hydroxymethylglutaryl CoA reductase (No1) (r_0558No1)
   3-hydroxy-3-methylglutaryl-CoA + 2 H+ + 2 NADPH + 0.0012077 prot_Q6CWE9 => (R)-mevalonate + coenzyme A + 2 NADP(+)  (cytoplasm)
   Genes: Q6CWE9_KLULA

225. mevalonate kinase (atp) (No1) (r_0735No1)
   (R)-mevalonate + ATP + 1.2684e-05 prot_Q6CU57 => (R)-5-phosphomevalonic acid + ADP + H+  (cytoplasm)
   Genes: Q6CU57_KLULA

226. phosphomevalonate kinase (No1) (r_0904No1)
   (R)-5-phosphomevalonic acid + ATP + 2.7233e-05 prot_Q6CU75 => (R)-5-diphosphomevalonic acid + ADP  (cytoplasm)
   Genes: Q6CU75_KLULA

227. mevalonate pyrophoshate decarboxylase (No1) (r_0739No1)
   (R)-5-diphosphomevalonic acid + ATP + 5.6689e-05 prot_Q6CKJ1 => ADP + carbon dioxide + isopentenyl diphosphate + phosphate  (cytoplasm)
   Genes: Q6CKJ1_KLULA

228. farnesyltranstransferase (r_0373), EC 2.5.1.-, 2.5.1.1, 2.5.1.10, 2.5.1.29
   farnesyl diphosphate + isopentenyl diphosphate => geranylgeranyl diphosphate + diphosphate  (cytoplasm)
   Genes: Q6CM36_KLULA

229. isopentenyl-diphosphate D-isomerase (r_0667), EC 5.3.3.2
   isopentenyl diphosphate => prenyl diphosphate(3-)  (cytoplasm)
   Genes: Q6CLR8_KLULA

230. isopentenyl-diphosphate D-isomerase (reversible) (r_0667_REV), EC 5.3.3.2
   prenyl diphosphate(3-) => isopentenyl diphosphate  (cytoplasm)
   Genes: Q6CLR8_KLULA

231. dimethylallyltranstransferase (No1) (r_0355No1)
   isopentenyl diphosphate + prenyl diphosphate(3-) + 0.00024428 prot_P49349 => diphosphate + geranyl diphosphate  (cytoplasm)
   Genes: FPPS_KLULA

232. geranyltranstransferase (No1) (r_0462No1)
   geranyl diphosphate + isopentenyl diphosphate + 0.00024428 prot_P49349 => farnesyl diphosphate + diphosphate  (cytoplasm)
   Genes: FPPS_KLULA

233. squalene synthase (r_1012), EC 2.5.1.21
   2 farnesyl diphosphate + H+ + NADPH => 2 diphosphate + NADP(+) + squalene  (cytoplasm)
   Genes: Q6CRI2_KLULA

234. mevalonate kinase (ctp) (No1) (r_0736No1)
   (R)-mevalonate + CTP + 1.2684e-05 prot_Q6CU57 => (R)-5-phosphomevalonic acid + CDP + H+  (cytoplasm)
   Genes: Q6CU57_KLULA

235. nucleoside diphosphate kinase (No1) (r_0795No1)
   ATP + CDP + 1.3323e-08 prot_Q6CS60 => ADP + CTP  (cytoplasm)
   Genes: Q6CS60_KLULA

236. mevalonate kinase (gtp) (No1) (r_0737No1)
   (R)-mevalonate + GTP + 1.2684e-05 prot_Q6CU57 => (R)-5-phosphomevalonic acid + GDP + H+  (cytoplasm)
   Genes: Q6CU57_KLULA

237. mevalonate kinase (UTP) (No1) (r_0738No1)
   (R)-mevalonate + UTP + 1.2684e-05 prot_Q6CU57 => (R)-5-phosphomevalonic acid + H+ + UDP  (cytoplasm)
   Genes: Q6CU57_KLULA

238. malate synthase (No1) (r_0716No1)
   acetyl-CoA + glyoxylate + H2O + 9.992e-06 prot_Q6CIU4 => (S)-malate + coenzyme A + H+  (cytoplasm)
   Genes: Q6CIU4_KLULA

239. acetyl-CoA synthetase (No2) (r_0112No2)
   pmet_r_0112 + 4.1708e-06 prot_O60011 => acetyl-CoA + AMP + diphosphate  (cytoplasm)
   Genes: ACS1 [ACS1_KLULA]

240. 4-hydroxy-L-threonine synthase (r_0069), EC 4.2.3.1
   4-(phosphonooxy)-L-threonine + H2O => 4-hydroxy-L-threonine + phosphate  (cytoplasm)
   Genes: Q6CTY8_KLULA

241. acetyl-CoA C-acyltransferase (palmitoyl-CoA) (r_0100), EC 2.3.1.16
   3-oxooctadecanoyl-CoA + coenzyme A => acetyl-CoA + palmitoyl-CoA  (peroxisome)
   Genes: Q6CKG4_KLULA

242. citrate synthase, peroxisomal (r_0301), EC 2.3.3.16
   acetyl-CoA + H2O + oxaloacetate => citrate + coenzyme A + H+  (peroxisome)
   Genes: F2Z606_KLULA

243. malate synthase (No1) (r_0717No1)
   acetyl-CoA [peroxisome] + glyoxylate [peroxisome] + H2O [peroxisome] + 9.992e-06 prot_Q6CIU4 [cytoplasm] => (S)-malate [peroxisome] + coenzyme A [peroxisome] + H+ [peroxisome]
   Genes: Q6CIU4_KLULA

244. malate dehydrogenase, peroxisomal (No1) (r_0715No1)
   (S)-malate [peroxisome] + NAD [peroxisome] + 1.5432e-05 prot_Q6CJP3 [cytoplasm] => H+ [peroxisome] + NADH [peroxisome] + oxaloacetate [peroxisome]
   Genes: Q6CJP3_KLULA

245. aspartate transaminase (reversible) (r_0218_REV), EC 2.6.1.1
   L-glutamate + oxaloacetate => 2-oxoglutarate + L-aspartate  (peroxisome)
   Genes: Q6CJL3_KLULA

246. aspartate transaminase (r_0218), EC 2.6.1.1
   2-oxoglutarate + L-aspartate => L-glutamate + oxaloacetate  (peroxisome)
   Genes: Q6CJL3_KLULA

247. tyrosine transaminase (r_1065), EC 2.6.1.1
   3-(4-hydroxyphenyl)pyruvate + L-glutamate => 2-oxoglutarate + L-tyrosine  (peroxisome)
   Genes: Q6CJL3_KLULA

248. L-erythro-4-hydroxyglutamate:2-oxoglutarate aminotransferase (r_0683), EC 2.6.1.1
   2-oxoglutarate + erythro-4-hydroxy-L-glutamic acid => 4-hydroxy-2-oxoglutarate + L-glutamate  (peroxisome)
   Genes: Q6CJL3_KLULA

249. malate dehydrogenase, peroxisomal (reversible) (No1) (r_0715_REVNo1)
   H+ [peroxisome] + NADH [peroxisome] + oxaloacetate [peroxisome] + 6.101e-08 prot_Q6CJP3 [cytoplasm] => (S)-malate [peroxisome] + NAD [peroxisome]
   Genes: Q6CJP3_KLULA

250. peroxisomal acyl-CoA thioesterase (r_0847), EC 3.1.2.2
   H2O + palmitoyl-CoA => coenzyme A + H+ + palmitate  (peroxisome)
   Genes: Q6CMZ5_KLULA

251. acyl-CoA oxidase (hexadecanoyl-CoA) (No1) (r_0123No1)
   oxygen [peroxisome] + palmitoyl-CoA [peroxisome] + 3.2337e-05 prot_Q6CKK7 [cytoplasm] => hexadec-2-enoyl-CoA [peroxisome] + hydrogen peroxide [peroxisome]
   Genes: ACOX_KLULA

252. acetyl-CoA C-acyltransferase (tetracosanoyl-CoA) (r_0101), EC 2.3.1.16
   3-oxohexacosanoyl-CoA + coenzyme A => acetyl-CoA + tetracosanoyl-CoA  (peroxisome)
   Genes: Q6CKG4_KLULA

253. acyl-CoA oxidase (tetracosanoyl-CoA) (No1) (r_2241No1)
   oxygen [peroxisome] + tetracosanoyl-CoA [peroxisome] + 3.2337e-05 prot_Q6CKK7 [cytoplasm] => hydrogen peroxide [peroxisome] + trans-tetracos-2-enoyl-CoA [peroxisome]
   Genes: ACOX_KLULA

254. acetyl-CoA C-acyltransferase (myristoyl-CoA) (r_0102), EC 2.3.1.16
   3-oxopalmitoyl-CoA + coenzyme A => acetyl-CoA + myristoyl-CoA  (peroxisome)
   Genes: Q6CKG4_KLULA

255. peroxisomal acyl-CoA thioesterase (r_0848), EC 3.1.2.2
   H2O + myristoyl-CoA => coenzyme A + H+ + myristate  (peroxisome)
   Genes: Q6CMZ5_KLULA

256. acyl-CoA oxidase (tetradecanoyl-CoA) (No1) (r_0125No1)
   myristoyl-CoA [peroxisome] + oxygen [peroxisome] + 3.2337e-05 prot_Q6CKK7 [cytoplasm] => hydrogen peroxide [peroxisome] + trans-tetradec-2-enoyl-CoA [peroxisome]
   Genes: ACOX_KLULA

257. acetyl-CoA C-acyltransferase (lauroyl-CoA) (r_0105), EC 2.3.1.16
   3-oxotetradecanoyl-CoA + coenzyme A => acetyl-CoA + lauroyl-CoA  (peroxisome)
   Genes: Q6CKG4_KLULA

258. peroxisomal acyl-CoA thioesterase (r_0845), EC 3.1.2.2
   H2O + lauroyl-CoA => coenzyme A + H+ + laurate  (peroxisome)
   Genes: Q6CMZ5_KLULA

259. acyl-CoA oxidase (dodecanoyl-CoA) (No1) (r_0121No1)
   lauroyl-CoA [peroxisome] + oxygen [peroxisome] + 3.2337e-05 prot_Q6CKK7 [cytoplasm] => hydrogen peroxide [peroxisome] + trans-dodec-2-enoyl-CoA [peroxisome]
   Genes: ACOX_KLULA

260. acetyl-CoA C-acyltransferase (octanoyl-CoA) (r_0106), EC 2.3.1.16
   3-oxodecanoyl-CoA + coenzyme A => acetyl-CoA + octanoyl-CoA  (peroxisome)
   Genes: Q6CKG4_KLULA

261. peroxisomal acyl-CoA thioesterase (r_0850), EC 3.1.2.2
   H2O + octanoyl-CoA => coenzyme A + H+ + octanoate  (peroxisome)
   Genes: Q6CMZ5_KLULA

262. acyl-CoA oxidase (octanoyl-CoA) (No1) (r_2238No1)
   octanoyl-CoA [peroxisome] + oxygen [peroxisome] + 8.0051e-05 prot_Q6CKK7 [cytoplasm] => hydrogen peroxide [peroxisome] + trans-oct-2-enoyl-CoA [peroxisome]
   Genes: ACOX_KLULA

263. acetyl-CoA C-acyltransferase (decanoyl-CoA) (r_0107), EC 2.3.1.16
   3-oxolauroyl-CoA + coenzyme A => acetyl-CoA + decanoyl-CoA  (peroxisome)
   Genes: Q6CKG4_KLULA

264. peroxisomal acyl-CoA thioesterase (r_0844), EC 3.1.2.2
   decanoyl-CoA + H2O => coenzyme A + decanoate + H+  (peroxisome)
   Genes: Q6CMZ5_KLULA

265. acyl-CoA oxidase (decanoyl-CoA) (No1) (r_0120No1)
   decanoyl-CoA [peroxisome] + oxygen [peroxisome] + 0.00018155 prot_Q6CKK7 [cytoplasm] => hydrogen peroxide [peroxisome] + trans-dec-2-enoyl-CoA [peroxisome]
   Genes: ACOX_KLULA

266. adenosine monophosphate deaminase (r_0143), EC 3.5.4.6
   AMP + H+ + H2O => ammonium + IMP  (cytoplasm)
   Genes: KLLA0_D06171g [Q6CRV2_KLULA]

267. aldehyde dehydrogenase (2-phenylethanol, NADP) (r_0171), EC 1.1.1.2
   H+ + NADPH + phenylacetaldehyde => 2-phenylethanol + NADP(+)  (cytoplasm)
   Genes: KLLA0_E19889g [Q6CMI8_KLULA]

268. aldehyde dehydrogenase (3-aminopropanal, NAD) (r_0172), EC 1.2.1.3
   3-aminopropanal + H2O + NAD => beta-alanine + 2 H+ + NADH  (cytoplasm)
   Genes: KLLA0_D10021g [Q6CRD2_KLULA] or Q6CVF0_KLULA or KLLA0_D09999g [Q6CRD3_KLULA]

269. aldehyde dehydrogenase (acetylaldehyde, NAD) (r_0174), EC 1.2.1.5
   acetaldehyde + H2O + NAD => acetate + 2 H+ + NADH  (mitochondrion)
   Genes: Q6CU43_KLULA or Q6CM47_KLULA or Q6CLU0_KLULA

270. acetyl-CoA synthetase (arm) (arm_r_0113)
   acetate + ATP + coenzyme A => pmet_r_0113  (mitochondrion)
   Genes: ACS2 [ACS2_KLULA] or ACS1 [ACS1_KLULA]

271. acetyl-CoA synthetase (No1) (r_0113No1)
   4.1708e-06 prot_Q9Y7B5 [cytoplasm] + pmet_r_0113 [mitochondrion] => acetyl-CoA [mitochondrion] + AMP [mitochondrion] + diphosphate [mitochondrion]
   Genes: ACS2 [ACS2_KLULA]

272. 2-isopropylmalate synthase (r_0025), EC 2.3.3.13
   3-methyl-2-oxobutanoate + acetyl-CoA + H2O => 2-isopropylmalate + coenzyme A + H+  (mitochondrion)
   Genes: KLLA0_F23529g [Q6CIW1_KLULA] or KLLA0_D14201g [Q6CQU3_KLULA]

273. acetyl-CoA C-acetyltransferase (r_0104), EC 2.3.1.9
   2 acetyl-CoA => acetoacetyl-CoA + coenzyme A  (mitochondrion)
   Genes: Q6CR40_KLULA

274. acetyl-CoA C-acetyltransferase (reversible) (r_0104_REV), EC 2.3.1.9
   acetoacetyl-CoA + coenzyme A => 2 acetyl-CoA  (mitochondrion)
   Genes: Q6CR40_KLULA

275. acetyl-Coa carboxylase (r_0108), EC 6.3.4.14, 6.4.1.2
   acetyl-CoA + ATP + bicarbonate => ADP + H+ + malonyl-CoA + phosphate  (mitochondrion)
   Genes: Q6CL34_KLULA

276. citrate synthase (r_0300), EC 2.3.3.1
   acetyl-CoA + H2O + oxaloacetate => citrate + coenzyme A + H+  (mitochondrion)
   Genes: F2Z606_KLULA or Q6CN97_KLULA

277. citrate to cis-aconitate(3-) (arm) (arm_r_0302)
   citrate => pmet_r_0302  (mitochondrion)
   Genes: Q6CSW5_KLULA or Q6CUP0_KLULA

278. citrate to cis-aconitate(3-) (No1) (r_0302No1)
   1.382e-10 prot_Q6CSW5 [cytoplasm] + pmet_r_0302 [mitochondrion] => cis-aconitate [mitochondrion] + H2O [mitochondrion]
   Genes: Q6CSW5_KLULA

279. cis-aconitate(3-) to isocitrate (arm) (arm_r_0280)
   cis-aconitate + H2O => pmet_r_0280  (mitochondrion)
   Genes: Q6CSW5_KLULA or Q6CUP0_KLULA

280. cis-aconitate(3-) to isocitrate (No1) (r_0280No1)
   pmet_r_0280 [mitochondrion] + 1.382e-10 prot_Q6CSW5 [cytoplasm] => isocitrate [mitochondrion]
   Genes: Q6CSW5_KLULA

281. isocitrate dehydrogenase (NAD+) (No1) (r_0658No1)
   isocitrate [mitochondrion] + NAD [mitochondrion] + 9.2593e-06 prot_O94229 [cytoplasm] + 9.2593e-06 prot_O94230 [cytoplasm] => 2-oxoglutarate [mitochondrion] + carbon dioxide [mitochondrion] + NADH [mitochondrion]
   Genes: IDH1 [IDH1_KLULA] and IDH2 [IDH2_KLULA]

282. isoleucine transaminase (No1) (r_0664No1)
   2-oxoglutarate [mitochondrion] + L-isoleucine [mitochondrion] + 2.584e-07 prot_Q6CX88 [cytoplasm] => (S)-3-methyl-2-oxopentanoate [mitochondrion] + L-glutamate [mitochondrion]
   Genes: Q6CX88_KLULA

283. isoleucine transaminase (reversible) (No1) (r_0664_REVNo1)
   (S)-3-methyl-2-oxopentanoate [mitochondrion] + L-glutamate [mitochondrion] + 2.584e-07 prot_Q6CX88 [cytoplasm] => 2-oxoglutarate [mitochondrion] + L-isoleucine [mitochondrion]
   Genes: Q6CX88_KLULA

284. L-erythro-4-hydroxyglutamate:2-oxoglutarate aminotransferase (No1) (r_0682No1)
   2-oxoglutarate [mitochondrion] + erythro-4-hydroxy-L-glutamic acid [mitochondrion] + 8.6266e-07 prot_Q6CK45 [cytoplasm] => 4-hydroxy-2-oxoglutarate [mitochondrion] + L-glutamate [mitochondrion]
   Genes: Q6CK45_KLULA

285. glutamyl-tRNA synthetase (r_0480), EC 6.1.1.17
   ATP + L-glutamate + tRNA(Glu) => AMP + diphosphate + Glu-tRNA(Glu)  (mitochondrion)
   Genes: Q6CKU8_KLULA

286. acteylornithine transaminase (No1) (r_0118No1)
   2-acetamido-5-oxopentanoate [mitochondrion] + L-glutamate [mitochondrion] + 2.3148e-05 prot_O14433 [cytoplasm] => 2-oxoglutarate [mitochondrion] + N(2)-acetyl-L-ornithine [mitochondrion]
   Genes: ARGD_KLULA

287. leucine transaminase (No1) (r_0700No1)
   2-oxoglutarate [mitochondrion] + L-leucine [mitochondrion] + 3.0933e-07 prot_Q6CX88 [cytoplasm] => 4-methyl-2-oxopentanoate [mitochondrion] + L-glutamate [mitochondrion]
   Genes: Q6CX88_KLULA

288. leucine transaminase (reversible) (No1) (r_0700_REVNo1)
   4-methyl-2-oxopentanoate [mitochondrion] + L-glutamate [mitochondrion] + 2.584e-07 prot_Q6CX88 [cytoplasm] => 2-oxoglutarate [mitochondrion] + L-leucine [mitochondrion]
   Genes: Q6CX88_KLULA

289. oxoglutarate dehydrogenase (lipoamide) (No1) (r_0832No1)
   2-oxoglutarate [mitochondrion] + H+ [mitochondrion] + lipoamide [mitochondrion] + 4.2801e-07 prot_Q6CR80 [cytoplasm] + 4.2801e-07 prot_Q6CLA7 [cytoplasm] + 4.2801e-07 prot_Q6CQK0 [cytoplasm] => carbon dioxide [mitochondrion] + S(8)-succinyldihydrolipoamide [mitochondrion]
   Genes: Q6CQK0_KLULA and Q6CR80_KLULA and Q6CLA7_KLULA

290. oxoglutarate dehydrogenase (dihydrolipoamide S-succinyltransferase) (No1) (r_0831No1)
   coenzyme A [mitochondrion] + S(8)-succinyldihydrolipoamide [mitochondrion] + 3.0899e-07 prot_Q6CR80 [cytoplasm] + 3.0899e-07 prot_Q6CLA7 [cytoplasm] + 3.0899e-07 prot_Q6CQK0 [cytoplasm] => dihydrolipoamide [mitochondrion] + succinyl-CoA [mitochondrion]
   Genes: Q6CQK0_KLULA and Q6CR80_KLULA and Q6CLA7_KLULA

291. glycine-cleavage complex (lipoamide) (arm) (arm_r_0505)
   dihydrolipoamide + NAD => pmet_r_0505  (mitochondrion)
   Genes: (Q6CY31_KLULA and Q6CW56_KLULA and Q6CR80_KLULA and Q6CR09_KLULA) or (Q6CQK0_KLULA and Q6CR80_KLULA and Q6CLA7_KLULA)

292. glycine-cleavage complex (lipoamide) (No1) (r_0505No1)
   3.0899e-07 prot_Q6CR09 [cytoplasm] + 3.0899e-07 prot_Q6CR80 [cytoplasm] + 3.0899e-07 prot_Q6CW56 [cytoplasm] + 3.0899e-07 prot_Q6CY31 [cytoplasm] + pmet_r_0505 [mitochondrion] => H+ [mitochondrion] + lipoamide [mitochondrion] + NADH [mitochondrion]
   Genes: Q6CY31_KLULA and Q6CW56_KLULA and Q6CR80_KLULA and Q6CR09_KLULA

293. glycine-cleavage complex (lipoamide) (No1) (r_0504No1)
   H+ [mitochondrion] + L-glycine [mitochondrion] + lipoamide [mitochondrion] + 4.2801e-07 prot_Q6CR09 [cytoplasm] + 4.2801e-07 prot_Q6CR80 [cytoplasm] + 4.2801e-07 prot_Q6CW56 [cytoplasm] + 4.2801e-07 prot_Q6CY31 [cytoplasm] => carbon dioxide [mitochondrion] + S(8)-aminomethyldihydrolipoamide [mitochondrion]
   Genes: Q6CY31_KLULA and Q6CW56_KLULA and Q6CR80_KLULA and Q6CR09_KLULA

294. glycine-cleavage system (lipoamide) (No1) (r_0509No1)
   S(8)-aminomethyldihydrolipoamide [mitochondrion] + THF [mitochondrion] + 3.0899e-07 prot_Q6CR09 [cytoplasm] + 3.0899e-07 prot_Q6CR80 [cytoplasm] + 3.0899e-07 prot_Q6CW56 [cytoplasm] + 3.0899e-07 prot_Q6CY31 [cytoplasm] => 5,10-methylenetetrahydrofolate [mitochondrion] + ammonium [mitochondrion] + dihydrolipoamide [mitochondrion]
   Genes: Q6CY31_KLULA and Q6CW56_KLULA and Q6CR80_KLULA and Q6CR09_KLULA

295. 3-methyl-2-oxobutanoate hydroxymethyltransferase (No1) (r_0063No1)
   3-methyl-2-oxobutanoate [mitochondrion] + 5,10-methylenetetrahydrofolate [mitochondrion] + H2O [mitochondrion] + 0.004902 prot_Q6CLY9 [cytoplasm] => 2-dehydropantoate [mitochondrion] + THF [mitochondrion]
   Genes: Q6CLY9_KLULA

296. glycine cleavage system (No1) (r_0501No1)
   L-glycine [mitochondrion] + NAD [mitochondrion] + THF [mitochondrion] + 3.0899e-07 prot_Q6CR09 [cytoplasm] + 3.0899e-07 prot_Q6CR80 [cytoplasm] + 3.0899e-07 prot_Q6CW56 [cytoplasm] + 3.0899e-07 prot_Q6CY31 [cytoplasm] => 5,10-methylenetetrahydrofolate [mitochondrion] + ammonium [mitochondrion] + carbon dioxide [mitochondrion] + NADH [mitochondrion]
   Genes: Q6CY31_KLULA and Q6CW56_KLULA and Q6CR80_KLULA and Q6CR09_KLULA

297. glycine hydroxymethyltransferase (reversible) (arm) (arm_r_0503_REV)
   5,10-methylenetetrahydrofolate + H2O + L-glycine => pmet_r_0503_REV  (mitochondrion)
   Genes: GLYM_KLULA or Q6CKQ4_KLULA

298. glycine hydroxymethyltransferase (reversible) (No1) (r_0503_REVNo1)
   1.7581e-05 prot_Q6CLQ5 [cytoplasm] + pmet_r_0503_REV [mitochondrion] => L-serine [mitochondrion] + THF [mitochondrion]
   Genes: GLYM_KLULA

299. glycine hydroxymethyltransferase (arm) (arm_r_0503)
   L-serine + THF => pmet_r_0503  (mitochondrion)
   Genes: GLYM_KLULA or Q6CKQ4_KLULA

300. glycine hydroxymethyltransferase (No1) (r_0503No1)
   1.8519e-05 prot_Q6CLQ5 [cytoplasm] + pmet_r_0503 [mitochondrion] => 5,10-methylenetetrahydrofolate [mitochondrion] + H2O [mitochondrion] + L-glycine [mitochondrion]
   Genes: GLYM_KLULA

301. 5-aminolevulinate synthase (No1) (r_0081No1)
   H+ [mitochondrion] + L-glycine [mitochondrion] + succinyl-CoA [mitochondrion] + 0.00042215 prot_P78698 [cytoplasm] => 5-aminolevulinate [mitochondrion] + carbon dioxide [mitochondrion] + coenzyme A [mitochondrion]
   Genes: HEM1 [HEM1_KLULA]

302. glycine-cleavage complex (lipoylprotein) (No1) (r_0506No1)
   H+ [mitochondrion] + L-glycine [mitochondrion] + lipoylprotein [mitochondrion] + 3.0899e-07 prot_Q6CR09 [cytoplasm] + 3.0899e-07 prot_Q6CR80 [cytoplasm] + 3.0899e-07 prot_Q6CW56 [cytoplasm] + 3.0899e-07 prot_Q6CY31 [cytoplasm] => carbon dioxide [mitochondrion] + S(8)-aminomethyldihydrolipoylprotein [mitochondrion]
   Genes: Q6CY31_KLULA and Q6CW56_KLULA and Q6CR80_KLULA and Q6CR09_KLULA

303. glycine-cleavage complex (lipoylprotein) (No1) (r_0507No1)
   S(8)-aminomethyldihydrolipoylprotein [mitochondrion] + THF [mitochondrion] + 3.0899e-07 prot_Q6CR09 [cytoplasm] + 3.0899e-07 prot_Q6CR80 [cytoplasm] + 3.0899e-07 prot_Q6CW56 [cytoplasm] + 3.0899e-07 prot_Q6CY31 [cytoplasm] => 5,10-methylenetetrahydrofolate [mitochondrion] + ammonium [mitochondrion] + dihydrolipoylprotein [mitochondrion]
   Genes: Q6CY31_KLULA and Q6CW56_KLULA and Q6CR80_KLULA and Q6CR09_KLULA

304. glycine-cleavage complex (lipoylprotein) (No1) (r_0508No1)
   dihydrolipoylprotein [mitochondrion] + NAD [mitochondrion] + 3.0899e-07 prot_Q6CR09 [cytoplasm] + 3.0899e-07 prot_Q6CR80 [cytoplasm] + 3.0899e-07 prot_Q6CW56 [cytoplasm] + 3.0899e-07 prot_Q6CY31 [cytoplasm] => H+ [mitochondrion] + lipoylprotein [mitochondrion] + NADH [mitochondrion]
   Genes: Q6CY31_KLULA and Q6CW56_KLULA and Q6CR80_KLULA and Q6CR09_KLULA

305. glycine hydroxymethyltransferase (No2) (r_0503No2)
   1.8519e-05 prot_Q6CKQ4 [cytoplasm] + pmet_r_0503 [mitochondrion] => 5,10-methylenetetrahydrofolate [mitochondrion] + H2O [mitochondrion] + L-glycine [mitochondrion]
   Genes: Q6CKQ4_KLULA

306. glycine hydroxymethyltransferase (reversible) (No2) (r_0503_REVNo2)
   1.7581e-05 prot_Q6CKQ4 [cytoplasm] + pmet_r_0503_REV [mitochondrion] => L-serine [mitochondrion] + THF [mitochondrion]
   Genes: Q6CKQ4_KLULA

307. glycine-cleavage complex (lipoamide) (No2) (r_0505No2)
   3.0899e-07 prot_Q6CR80 [cytoplasm] + pmet_r_0505 [mitochondrion] + 3.0899e-07 prot_Q6CLA7 [cytoplasm] + 3.0899e-07 prot_Q6CQK0 [cytoplasm] => H+ [mitochondrion] + lipoamide [mitochondrion] + NADH [mitochondrion]
   Genes: Q6CQK0_KLULA and Q6CR80_KLULA and Q6CLA7_KLULA

308. succinate-CoA ligase (ADP-forming) (No1) (r_1022No1)
   ADP [mitochondrion] + phosphate [mitochondrion] + succinyl-CoA [mitochondrion] + 1.382e-06 prot_Q6CPP8 [cytoplasm] + 1.382e-06 prot_Q6CXU7 [cytoplasm] => ATP [mitochondrion] + coenzyme A [mitochondrion] + succinate [mitochondrion]
   Genes: Q6CXU7_KLULA and Q6CPP8_KLULA

309. succinate dehydrogenase (ubiquinone-6) (No1) (r_1021No1)
   succinate [mitochondrion] + ubiquinone-6 [mitochondrion] + 1.6633e-06 prot_F2Z614 [cytoplasm] + 1.6633e-06 prot_Q6CNJ3 [cytoplasm] + 1.6633e-06 prot_Q6CQ12 [cytoplasm] + 1.6633e-06 prot_Q6CQC7 [cytoplasm] => fumarate [mitochondrion] + ubiquinol-6 [mitochondrion]
   Genes: KLLA0_D18117g [Q6CQC7_KLULA] and F2Z614_KLULA and Q6CNJ3_KLULA and Q6CQ12_KLULA

310. fumarase (r_0451), EC 4.2.1.2
   fumarate + H2O => (S)-malate  (mitochondrion)
   Genes: Q6CSH7_KLULA

311. fumarase (reversible) (r_0451_REV), EC 4.2.1.2
   (S)-malate => fumarate + H2O  (mitochondrion)
   Genes: Q6CSH7_KLULA

312. succinate dehydrogenase (ubiquinone-6) (reversible) (No1) (r_1021_REVNo1)
   fumarate [mitochondrion] + ubiquinol-6 [mitochondrion] + 4.6296e-06 prot_F2Z614 [cytoplasm] + 4.6296e-06 prot_Q6CNJ3 [cytoplasm] + 4.6296e-06 prot_Q6CQ12 [cytoplasm] + 4.6296e-06 prot_Q6CQC7 [cytoplasm] => succinate [mitochondrion] + ubiquinone-6 [mitochondrion]
   Genes: KLLA0_D18117g [Q6CQC7_KLULA] and F2Z614_KLULA and Q6CNJ3_KLULA and Q6CQ12_KLULA

313. malate dehydrogenase (No1) (r_0713No1)
   (S)-malate [mitochondrion] + NAD [mitochondrion] + 1.5432e-05 prot_Q6CIK3 [cytoplasm] => H+ [mitochondrion] + NADH [mitochondrion] + oxaloacetate [mitochondrion]
   Genes: Q6CIK3_KLULA

314. 2-methylcitrate synthase (r_0028), EC 2.3.3.1
   H2O + oxaloacetate + propionyl-CoA => 2-methylcitrate + coenzyme A + H+  (mitochondrion)
   Genes: Q6CN97_KLULA

315. aspartate transaminase (No1) (r_0217No1)
   L-glutamate [mitochondrion] + oxaloacetate [mitochondrion] + 4.8393e-07 prot_Q6CK45 [cytoplasm] => 2-oxoglutarate [mitochondrion] + L-aspartate [mitochondrion]
   Genes: Q6CK45_KLULA

316. valine transaminase, mitochondiral (No1) (r_1088No1)
   2-oxoglutarate [mitochondrion] + L-valine [mitochondrion] + 2.2474e-07 prot_Q6CX88 [cytoplasm] => 3-methyl-2-oxobutanoate [mitochondrion] + L-glutamate [mitochondrion]
   Genes: Q6CX88_KLULA

317. valine transaminase, mitochondiral (reversible) (No1) (r_1088_REVNo1)
   3-methyl-2-oxobutanoate [mitochondrion] + L-glutamate [mitochondrion] + 2.584e-07 prot_Q6CX88 [cytoplasm] => 2-oxoglutarate [mitochondrion] + L-valine [mitochondrion]
   Genes: Q6CX88_KLULA

318. N-acteylglutamate synthase (arm) (arm_r_0761)
   acetyl-CoA + L-glutamate => pmet_r_0761  (mitochondrion)
   Genes: NAGS_KLULA or ARGJ_KLULA

319. N-acteylglutamate synthase (No1) (r_0761No1)
   pmet_r_0761 [mitochondrion] + 1.1273e-06 prot_Q6CRT7 [cytoplasm] => coenzyme A [mitochondrion] + H+ [mitochondrion] + N-acetyl-L-glutamate [mitochondrion]
   Genes: NAGS_KLULA

320. acetylglutamate kinase (r_0115), EC 1.2.1.38, 2.7.2.8
   ATP + N-acetyl-L-glutamate => ADP + N-acetyl-L-gamma-glutamyl phosphate  (mitochondrion)
   Genes: Q6CU33_KLULA

321. N-acetyl-g-glutamyl-phosphate reductase (r_0759), EC 1.2.1.38, 2.7.2.8
   H+ + N-acetyl-L-gamma-glutamyl phosphate + NADPH => 2-acetamido-5-oxopentanoate + NADP(+) + phosphate  (mitochondrion)
   Genes: Q6CU33_KLULA

322. aldehyde dehydrogenase (acetylaldehyde, NADP) (r_0175), EC 1.2.1.5
   acetaldehyde + H2O + NADP(+) => acetate + 2 H+ + NADPH  (mitochondrion)
   Genes: Q6CU43_KLULA or Q6CM47_KLULA or Q6CLU0_KLULA

323. aldehyde dehydrogenase (indole-3-acetaldehyde, NADP) (r_0178), EC 1.2.1.5
   H2O + indol-3-ylacetaldehyde + NADP(+) => 2 H+ + indole-3-acetate + NADPH  (mitochondrion)
   Genes: Q6CU43_KLULA or Q6CM47_KLULA or Q6CLU0_KLULA

324. isocitrate dehydrogenase (arm) (arm_r_2131)
   isocitrate + NADP(+) => pmet_r_2131  (mitochondrion)
   Genes: Q6CWK6_KLULA or Q6CKA1_KLULA

325. isocitrate dehydrogenase (No1) (r_2131No1)
   4.7646e-06 prot_Q6CWK6 [cytoplasm] + pmet_r_2131 [mitochondrion] => 2-oxoglutarate [mitochondrion] + carbon dioxide [mitochondrion] + NADPH [mitochondrion]
   Genes: Q6CWK6_KLULA

326. isocitrate dehydrogenase (No2) (r_2131No2)
   4.7646e-06 prot_Q6CKA1 [cytoplasm] + pmet_r_2131 [mitochondrion] => 2-oxoglutarate [mitochondrion] + carbon dioxide [mitochondrion] + NADPH [mitochondrion]
   Genes: Q6CKA1_KLULA

327. N-acteylglutamate synthase (reversible) (arm) (arm_r_0761_REV)
   coenzyme A + H+ + N-acetyl-L-glutamate => pmet_r_0761_REV  (mitochondrion)
   Genes: NAGS_KLULA or ARGJ_KLULA

328. N-acteylglutamate synthase (reversible) (No1) (r_0761_REVNo1)
   1.1273e-06 prot_Q6CRT7 [cytoplasm] + pmet_r_0761_REV [mitochondrion] => acetyl-CoA [mitochondrion] + L-glutamate [mitochondrion]
   Genes: NAGS_KLULA

329. hydroxymethylglutaryl CoA synthase (No1) (r_0560No1)
   acetoacetyl-CoA [mitochondrion] + acetyl-CoA [mitochondrion] + H2O [mitochondrion] + 0.0041646 prot_Q6CRB0 [cytoplasm] => 3-hydroxy-3-methylglutaryl-CoA [mitochondrion] + coenzyme A [mitochondrion] + H+ [mitochondrion]
   Genes: Q6CRB0_KLULA

330. ornithine transacetylase (No1) (r_0818No1)
   L-glutamate [mitochondrion] + N(2)-acetyl-L-ornithine [mitochondrion] + 1.1273e-06 prot_Q6CII9 [cytoplasm] => N-acetyl-L-glutamate [mitochondrion] + ornithine [mitochondrion]
   Genes: ARGJ_KLULA

331. N-acteylglutamate synthase (reversible) (No2) (r_0761_REVNo2)
   1.1273e-06 prot_Q6CII9 [cytoplasm] + pmet_r_0761_REV [mitochondrion] => acetyl-CoA [mitochondrion] + L-glutamate [mitochondrion]
   Genes: ARGJ_KLULA

332. N-acteylglutamate synthase (No2) (r_0761No2)
   pmet_r_0761 [mitochondrion] + 1.1273e-06 prot_Q6CII9 [cytoplasm] => coenzyme A [mitochondrion] + H+ [mitochondrion] + N-acetyl-L-glutamate [mitochondrion]
   Genes: ARGJ_KLULA

333. malate dehydrogenase (reversible) (No1) (r_0713_REVNo1)
   H+ [mitochondrion] + NADH [mitochondrion] + oxaloacetate [mitochondrion] + 6.101e-08 prot_Q6CIK3 [cytoplasm] => (S)-malate [mitochondrion] + NAD [mitochondrion]
   Genes: Q6CIK3_KLULA